# Vancomycin resistance - Fructilactobacillus myrtifloralis
KEGG pathway fmt01502
Organism: Fructilactobacillus myrtifloralis (Prokaryotes > Bacteria > Bacilli > Fructilactobacillus)
Derived from the reference map by orthology, which does not show that the pathway is active here.
Only part of this genome's gene assignments is listed here.
Class: Human Diseases > Drug resistance: antimicrobial

Vancomycin (VCM) is a glycopeptide antibiotic agent that inhibits the synthesis of peptidolgycan in the production of bacterial cell walls. It is active in most Gram-positive bacteria and acts by binding to the D-Ala-D-Ala C-terminus of pentapeptide, thus blocking the addition of subunits to the peptidoglycan backbone. The resistance to VCM was first described among enterococci in the late 1980s in Europe. Subsequently, vancomycin-resistant enteococci (VRE) have been observed in many countries. The genes encoding resistance are carried on plasmids that can tranfer themselves from cell to cell and on tranponsons that can jump from plamids to the chromosome. Up to now, at least six resistance operon types are characterized, namely VanA, VanB, VanC, VanD, VanE and VanG. The VanA and VanB operons are detected on plasmids or in the chromosome, whereas the rest are found in the chromosome. In addition, Streptomyces, which is non-pathogenic, non-glycopeptide-producing actinomycete, also shows high-level resistance to VCM. In Streptomyces, novel genes (vanK and vanJ) are characterized with no counterparts found in the resistance clusters of pathogenic bacteria. The expression of vancomycin resistance pathway is induced by the VanS-VanR two component system, and D-Ala-D-Lac or D-Ala-D-Ser dipsipeptides are formed in place of D-Ala-D-Ala dipeptide. Thus, VCM cannot bind to pentadepsipeptide[D-Lac] or pentadepsipeptide[D-Ser]. The D-Ala-D-Lac variation shows high levels of resistance to VCM, especially in VanA type, wheras the D-Ala-D-Ser variation shows low levels of resistance. The modified pepidoglycan can interact with cross-linking enzymes (PBPs), thus cell wall is successfully formed.

Genes:
mraY (M3M35_02350): phospho-N-acetylmuramoyl-pentapeptide-transferase [K01000; EC 2.7.8.13]
alr (M3M35_06150): alanine racemase [K01775; EC 5.1.1.1]
M3M35_00300: D-alanine--D-alanine ligase [K01921; EC 6.3.2.4]
murG (M3M35_02340): UDP-N-acetylglucosamine--N-acetylmuramyl-(pentapeptide) pyrophosphoryl-undecaprenol N-acetylglucosamine transferase [K02563; EC 2.4.1.227]
